LPS core biosynthesis in Rubrivivax rivuli

Class: Bacterial outer membrane biogenesis. Proteins placed by automatic annotation (unreviewed entries).

Member: lipid IVA 3-deoxy-D-manno-octulosonic acid transferase (EC 2.4.99.12). Genes: EOE66_18105 (A0A437RCU8)
  lipid IVA (E. coli) + CMP-3-deoxy-beta-D-manno-octulosonate = alpha-Kdo-(2->6)-lipid IVA (E. coli) + CMP + H(+) [RHEA:28066]
